EMBL GEMs Sulfitobacter pseudonitzschiae SMR1: Valine, leucine and isoleucine degradation
Organism: Sulfitobacter pseudonitzschiae SMR1
7 reactions and 8 genes.
The model file names no subsystems; reactions are grouped by the subsystem or pathway that their identifiers have in BiGG, VMH, KEGG or MetaCyc, so a group may be only a fragment of its pathway.

reaction | equation | compartment | EC | gene rule | PMID
3-hydroxyacyl-CoA dehydratase (3-hydroxyisobutyryl-CoA) (mitochondria) | H2O + 2-Methylprop-2-enoyl-CoA → (S)-3-Hydroxyisobutyryl-CoA | cytosol | 4.2.1.17 | - | -
2 Methylprop 2 enoyl CoA  2 Methylbut 2 enoyl CoA | H2O + Trans-2-Methylbut-2-enoyl-CoA ⇌ (S)-3-Hydroxy-2-methylbutyryl-CoA | cytosol | 4.2.1.17 | WP_089421835.1 or WP_089423024.1 | -
3 hydroxyacyl CoA dehydrogenase  2 Methylacetoacetyl CoA | NAD+ + (S)-3-Hydroxy-2-methylbutyryl-CoA ⇌ H+ + NADH + 2-Methyl-3-acetoacetyl-CoA | cytosol | 1.1.1.35 | - | -
2-Methylacetyl-CoA thiolase | CoA + 2-Methyl-3-acetoacetyl-CoA → Acetyl-CoA + Propanoyl-CoA | cytosol | 2.3.1.9 | WP_089422301.1 or WP_089422444.1 | -
2-oxoisovalerate dehydrogenase (acylating; 4-methyl-2-oxopentaoate) | 4-Methyl-2-oxopentanoate + CoA + NAD+ → CO2 + NADH + Isovaleryl-CoA | cytosol | 1.2.1.25 | WP_089418991.1 and WP_089418992.1 and WP_089418993.1 and WP_089418994.1 | -
2-oxoisovalerate dehydrogenase (acylating; 3-methyl-2-oxobutanoate) | 3-Methyl-2-oxobutanoate + CoA + NAD+ → CO2 + NADH + Isobutyryl-CoA | cytosol | 1.2.1.25 | WP_089418991.1 and WP_089418992.1 and WP_089418993.1 and WP_089418994.1 | -
2-oxoisovalerate dehydrogenase (acylating; 3-methyl-2-oxopentanoate) | (S)-3-Methyl-2-oxopentanoate + CoA + NAD+ → CO2 + NADH + 2-Methylbutanoyl-CoA | cytosol | 1.2.1.25 | WP_089418991.1 and WP_089418992.1 and WP_089418993.1 and WP_089418994.1 | -